EMBL GEMs Kiloniella spongiae MEBiC09566: Membrane Metabolism
Organism: Kiloniella spongiae MEBiC09566
9 reactions and 1 gene.
The model file names no subsystems; reactions are grouped by the subsystem or pathway that their identifiers have in BiGG, VMH, KEGG or MetaCyc, so a group may be only a fragment of its pathway.

1. FASm220
   3 H+ + (S)-Methylmalonyl-CoA + 2 NADPH + Arachidic acid -> CO2 + CoA + H2O + 2 NADP+ + Methyl behenic acid  (cytosol)
   Genes: WP_047764897.1

2. FASm240
   3 H+ + (S)-Methylmalonyl-CoA + 2 NADPH + Methyl behenic acid -> CO2 + CoA + H2O + 2 NADP+ + Dimethyl lignoceric acid  (cytosol)
   Genes: WP_047764897.1

3. FASm260
   3 H+ + (S)-Methylmalonyl-CoA + 2 NADPH + Dimethyl lignoceric acid -> CO2 + CoA + H2O + 2 NADP+ + Tri-methyl hexacosanoate  (cytosol)
   Genes: WP_047764897.1

4. FASm280
   3 H+ + (S)-Methylmalonyl-CoA + 2 NADPH + Tri-methyl hexacosanoate -> CO2 + CoA + H2O + 2 NADP+ + Tetra-methyl octacosanoate  (cytosol)
   Genes: WP_047764897.1

5. PDIMAS
   2 H+ + 2 Tetra-methyl octacosanoate + Phthiocerol A -> 2 H2O + Phthiocerol dimycocerosate A (Mtb)  (cytosol)

6. PREPTHS
   14 H+ + 2 Malonyl-CoA + 2 (S)-Methylmalonyl-CoA + 10 NADPH + Eicosanoyl-ACP (n-C20:0) -> 2 CO2 + 4 CoA + 5 H2O + 10 NADP+ + Phthiocerol precursor bound ACP  (cytosol)

7. PREPHACPH
   H2O + Phthiocerol precursor bound ACP -> Acyl carrier protein + H+ + Phthiocerol precursor  (cytosol)

8. PHTHDLS
   H+ + Phthiocerol precursor -> CO2 + Phthiodolone  (cytosol)

9. PHTHS
   S-Adenosyl-L-methionine + NADPH + Phthiodolone -> S-Adenosyl-L-homocysteine + NADP+ + Phthiocerol A  (cytosol)